A KEGG organism pathway
Organism: Halorubrum ruber (Prokaryotes > Archaea > Methanobacteriota > Halorubrum)
Genes are placed on KEGG's reference pathway by orthology. The organism may not use every step.

## Reaction sequence 1
(1) L-Glutamate => LysW-L-glutamate. L-Glutamate + alpha-Aminoadipate carrier protein LysW + ATP <=> LysW-L-glutamate + ADP + Orthophosphate (R10929, EC 6.3.2.60). Catalysed by glutamate---[amino group carrier protein] ligase: lysX (J7656_01825).
(2) LysW-L-glutamate => LysW-L-glutamyl 5-phosphate. LysW-L-glutamate + ATP <=> LysW-L-glutamyl 5-phosphate + ADP (R10930, EC 2.7.2.19). Catalysed by [amino group carrier protein]-L-2-aminoadipate/L-glutamate 6-kinase: J7656_01815.
(3) LysW-L-glutamyl 5-phosphate => LysW-L-glutamate 5-semialdehyde. LysW-L-glutamyl 5-phosphate + NADPH + H+ <=> LysW-L-glutamate 5-semialdehyde + NADP+ + Orthophosphate (R10931, EC 1.2.1.106). Catalysed by [amino group carrier protein]-6-phospho-L-2-aminoadipate/5-phospho-L-glutamate reductase: J7656_01820.
(4) LysW-L-glutamate 5-semialdehyde => LysW-L-ornithine. LysW-L-glutamate 5-semialdehyde + L-Glutamate <=> LysW-L-ornithine + 2-Oxoglutarate (R10932, EC 2.6.1.-). Catalysed by [amino-group carrier protein]-gamma-(L-lysyl/L-ornithyl)-L-glutamate aminotransferase: J7656_01810.
(5) LysW-L-ornithine => L-Ornithine. LysW-L-ornithine + H2O <=> L-Ornithine + alpha-Aminoadipate carrier protein LysW (R10933, EC 3.5.1.132). Catalysed by [amino group carrier protein]-lysine/ornithine hydrolase: J7656_01805.

## Reaction sequence 2
(1) Carbamoyl phosphate + L-Ornithine => L-Citrulline. Carbamoyl phosphate + L-Ornithine <=> Orthophosphate + L-Citrulline (R01398, EC 2.1.3.3). Catalysed by ornithine carbamoyltransferase: argF (J7656_01800).
(2) L-Citrulline + L-Aspartate => N-(L-Arginino)succinate. ATP + L-Citrulline + L-Aspartate <=> AMP + Diphosphate + N-(L-Arginino)succinate (R01954, EC 6.3.4.5). Catalysed by argininosuccinate synthase: J7656_01840.
(3) N-(L-Arginino)succinate => L-Arginine + Fumarate. N-(L-Arginino)succinate <=> Fumarate + L-Arginine (R01086, EC 4.3.2.1). Catalysed by argininosuccinate lyase: argH (J7656_01835).

## Reaction sequence 3 (genes listed for only part of it)
(1) Ammonia => L-Glutamine. ATP + L-Glutamate + Ammonia <=> ADP + Orthophosphate + L-Glutamine (R00253, EC 6.3.1.2). Catalysed by glutamine synthetase: glnA (J7656_03145).
(2) L-Glutamine => Carbamoyl phosphate. 2 ATP + L-Glutamine + HCO3- + H2O <=> 2 ADP + Orthophosphate + L-Glutamate + Carbamoyl phosphate (R00575, EC 6.3.5.5). Catalysed by carbamoyl-phosphate synthase large subunit: carB (J7656_07320); carbamoyl-phosphate synthase small subunit: carA (J7656_03355).
(3) Carbamoyl phosphate => L-Citrulline. Reaction R01398 (argF), as in step 1 of reaction sequence 2.
(4) L-Citrulline => N-(L-Arginino)succinate. Reaction R01954 (J7656_01840), as in step 2 of reaction sequence 2.
(5) N-(L-Arginino)succinate => L-Arginine. Reaction R01086 (argH), as in step 3 of reaction sequence 2.
(6) L-Arginine => CO2 + Ammonia. Reaction R13308. No gene is listed for this step.

## Further reactions
- N-Acetyl-L-citrulline => L-Citrulline. N-Acetyl-L-citrulline + H2O <=> Acetate + L-Citrulline (R09107, EC 3.5.1.16). Catalysed by acetylornithine deacetylase: J7656_01650, J7656_08515.
- N-Acetylornithine => L-Ornithine. N-Acetylornithine + H2O <=> Acetate + L-Ornithine (R00669, EC 3.5.1.16). Catalysed by acetylornithine deacetylase: J7656_01650, J7656_08515.
- L-Arginine => L-Ornithine + Urea. L-Arginine + H2O <=> L-Ornithine + Urea (R00551, EC 3.5.3.1). Catalysed by arginase: rocF (J7656_12520).
- L-Glutamate <=> Ammonia. L-Glutamate + NAD+ + H2O <=> 2-Oxoglutarate + Ammonia + NADH + H+ (R00243, EC 1.4.1.3). Catalysed by glutamate dehydrogenase (NAD(P)+): J7656_10325, J7656_10970.
- L-Glutamate <=> Ammonia. L-Glutamate + NADP+ + H2O <=> 2-Oxoglutarate + Ammonia + NADPH + H+ (R00248, EC 1.4.1.3). Catalysed by glutamate dehydrogenase (NAD(P)+): J7656_10325, J7656_10970.
- L-Glutamine => Ammonia. L-Glutamine + H2O <=> L-Glutamate + Ammonia (R00256, EC 3.5.1.2, 6.3.5.5). Catalysed by carbamoyl-phosphate synthase large subunit: carB; carbamoyl-phosphate synthase small subunit: carA; phosphoribosylformylglycinamidine synthase subunit PurQ / glutaminase: purQ (J7656_08725).
- 2-Oxoglutarate => L-Glutamate. L-Aspartate + 2-Oxoglutarate <=> Oxaloacetate + L-Glutamate (R00355, EC 2.6.1.1). Catalysed by aspartate aminotransferase: J7656_08010, J7656_11165.

## Other genes on the map
- lysW (J7656_01830): lysine biosynthesis protein LysW [K05826]

The pathway described above: Arginine biosynthesis - Halorubrum ruber
KEGG pathway hss00220
Class: Metabolism > Amino acid metabolism

## Modules complete in this genome
- Ornithine biosynthesis, mediated by LysW, glutamate => ornithine (M00763)
- Arginine biosynthesis, ornithine => arginine (M00844)
